Carbohydrate-active enzymes of one genome, by CAZy family (locus or protein name [GenBank protein]).
Glycoside Hydrolases (GH) in 29 proteins; GlycosylTransferases (GT) in 39 proteins; Polysaccharide Lyases (PL) in 1 proteins; Carbohydrate Esterases (CE) in 7 proteins; Auxiliary Activitys (AA) in 11 proteins; Carbohydrate-Binding Modules (CBM) in 1 proteins

GH3
  MEQU1_003254 [WFD24552.1]
GH5
  MEQU1_002542 [WFD23848.1]
  MEQU1_002011 (fragment) [WFD23322.1]
  MEQU1_002629 (fragment) [WFD23935.1]
  MEQU1_003408 [WFD24705.1]
  MEQU1_003748 [WFD25038.1]
  MEQU1_002596 [WFD23902.1]
  MEQU1_002012 [WFD23323.1]
  MEQU1_003734 (fragment) [WFD25024.1]
  MEQU1_003720 [WFD25011.1]
  MEQU1_002053 [WFD23364.1]
GH8
  MEQU1_002712 [WFD24015.1]
GH16
  MEQU1_002717 (fragment) [WFD24020.1]
  MEQU1_001053 [WFD22383.1]
  MEQU1_001567 [WFD22890.1]
GH16+GH16
  MEQU1_001762 [WFD23078.1]
GH18
  MEQU1_000194 (fragment) [WFD21541.1]
GH31
  MEQU1_003388 (Rot2) [WFD24685.1]
GH37
  MEQU1_003357 (Nth1) [WFD24654.1]
GH43
  MEQU1_003228 [WFD24526.1]
GH47
  MEQU1_002064 [WFD23375.1]
GH47+GT20
  MEQU1_001120 (fragment) [WFD22449.1]
GH55
  MEQU1_000734 (fragment) [WFD22072.1]
GH63
  MEQU1_000221 (Cwh41) (fragment) [WFD21568.1]
GH128
  MEQU1_003109 [WFD24409.1]
  MEQU1_003073 [WFD24373.1]
GHnc
  MEQU1_000500 (fragment) [WFD21844.1]
  MEQU1_000499 (fragment) [WFD21843.1]
GT1
  MEQU1_002898 (Alg14) (fragment) [WFD24201.1]
  MEQU1_002101 [WFD23412.1]
GT2
  MEQU1_002294 (Chs3) [WFD23600.1]
  MEQU1_002133 [WFD23442.1]
  MEQU1_002337 [WFD23643.1]
  MEQU1_001389 [WFD22714.1]
  MEQU1_001899 (Dpm1) [WFD23211.1]
  MEQU1_000109 [WFD21459.1]
  MEQU1_000994 (fragment) [WFD22324.1]
  MEQU1_000864 [WFD22199.1]
  MEQU1_003244 (Chs1) [WFD24542.1]
GT4
  MEQU1_000241 [WFD21588.1]
  MEQU1_000524 (fragment) [WFD21867.1]
  MEQU1_000144 (Alg11) [WFD21492.1]
  MEQU1_000764 (Spt14) [WFD22102.1]
GT8
  MEQU1_002854 [WFD24157.1]
GT15
  MEQU1_002442 (fragment) [WFD23748.1]
GT20
  MEQU1_001991 (fragment) [WFD23302.1]
  MEQU1_000516 [WFD21860.1]
GT21
  MEQU1_003050 (Hsx11) (fragment) [WFD24351.1]
GT22
  MEQU1_002258 (Alg9) (fragment) [WFD23565.1]
  MEQU1_002397 (Ecm39) (fragment) [WFD23703.1]
  MEQU1_000925 (Gpi10) (fragment) [WFD22259.1]
GT24
  MEQU1_001447 (Kre5) (fragment) [WFD22770.1]
GT31
  MEQU1_001060 (fragment) [WFD22390.1]
GT32
  MEQU1_001552 (fragment) [WFD22875.1]
GT33
  MEQU1_001354 (Alg1) [WFD22679.1]
GT39
  MEQU1_002200 (Pmt4) [WFD23509.1]
  MEQU1_002021 (Pmt2) [WFD23332.1]
  MEQU1_002432 (Pmt1) [WFD23738.1]
GT48
  MEQU1_001632 (Gsl2) [WFD22948.1]
GT50
  MEQU1_003588 (Gpi14) (fragment) [WFD24882.1]
GT57
  MEQU1_002467 (Alg6) (fragment) [WFD23773.1]
  MEQU1_001548 (Alg8) [WFD22871.1]
GT59
  MEQU1_002460 (Alg10) (fragment) [WFD23766.1]
GT66
  MEQU1_002241 (Stt3) [WFD23549.1]
GT69
  MEQU1_002889 [WFD24192.1]
GT76
  MEQU1_003299 (Gpi18) (fragment) [WFD24596.1]
PL35
  MEQU1_002784 [WFD24087.1]
CE4
  MEQU1_001422 [WFD22745.1]
  MEQU1_001425 [WFD22748.1]
  MEQU1_003641 [WFD24934.1]
  MEQU1_002926 (fragment) [WFD24229.1]
  MEQU1_003640 [WFD24933.1]
  MEQU1_002925 (Ceg1) (fragment) [WFD24228.1]
  MEQU1_002932 [WFD24235.1]
AA1
  MEQU1_002927 [WFD24230.1]
  MEQU1_003520 [WFD24815.1]
  MEQU1_003521 [WFD24816.1]
  MEQU1_003512 [WFD24807.1]
AA2
  MEQU1_002362 (Ccp2) [WFD23668.1]
  MEQU1_000423 (Ccp1) [WFD21767.1]
AA3
  MEQU1_002545 [WFD23851.1]
  MEQU1_001245 [WFD22573.1]
  MEQU1_003229 [WFD24527.1]
  MEQU1_002544 [WFD23850.1]
AA5
  MEQU1_002304 [WFD23610.1]
CBM18+GH16
  MEQU1_003215 [WFD24513.1]

Together, these records describe Malassezia equina CBS 12830.